Valine, leucine, and isoleucine metabolism in Erysipelatoclostridium ramosum ERR2221239
Subsystem of AGORA2 Erysipelatoclostridium ramosum ERR2221239, a genome-scale metabolic model of Erysipelatoclostridium ramosum ERR2221239, version 2.01. It holds 19 reactions and 10 genes.

1. (R)-2,3-Dihydroxy-3-methylpentanoate:NADP+ oxidoreductase, EC 1.1.1.86
   (R)-2,3-Dihydroxy-3-methylpentanoate + NADP+ <=> (R)-3-Hydroxy-3-methyl-2-oxopentanoate + H+ + NADPH  (cytosol)
   Genes: ERR2221239.contigs.RAST.CDS.910
   MetaNetX MNXR83171

2. (S)-2-Aceto-2-hydroxybutanoate isomerase, EC 1.1.1.86, 5.4.99.3
   (S)-2-Aceto-2-hydroxybutanoate <=> (R)-3-Hydroxy-3-methyl-2-oxopentanoate  (cytosol)
   Genes: ERR2221239.contigs.RAST.CDS.910
   MetaNetX MNXR76597

3. dihydroxy-acid dehydratase (2,3-dihydroxy-3-methylbutanoate), EC 4.2.1.9
   (R)-2,3-Dihydroxy-3-methylbutanoate => 3-methyl-2-oxobutanoate + H2O  (cytosol)
   Genes: ERR2221239.contigs.RAST.CDS.2078 or ERR2221239.contigs.RAST.CDS.906
   MetaNetX MNXR68691

4. 3-methyl-2-oxobutanoate synthase, EC 2.3.3.13, 4.1.3.12
   3-Carboxy-3-hydroxy-4-methylpentanoate + CoA + H+ <=> 3-methyl-2-oxobutanoate + Acetyl-CoA + H2O  (cytosol)
   Genes: ERR2221239.contigs.RAST.CDS.912
   MetaNetX MNXR3135

5. Valine Transaminase, EC 2.6.1.42, 2.6.1.6
   2-Oxoglutarate + L-valine <=> 3-methyl-2-oxobutanoate + L-glutamate  (cytosol)
   Genes: ERR2221239.contigs.RAST.CDS.3114
   KEGG R01214; MetaNetX MNXR96230

6. Isoleucine Transaminase, EC 2.6.1.42
   2-Oxoglutarate + L-isoleucine <=> 3-methyl-2-oxopentanoate + L-glutamate  (cytosol)
   Genes: ERR2221239.contigs.RAST.CDS.3114
   Rhea 24804; KEGG R02199; MetaNetX MNXR96228

7. 2-oxoisovalerate dehydrogenase (acylating; 3-methyl-2-oxopentanoate), EC 1.2.1.25
   3-methyl-2-oxopentanoate + CoA + NAD+ => 2-methylbutanoyl-CoA(4-) + CO2 + NADH  (cytosol)
   MetaNetX MNXR79602

8. Leucine Transaminase, EC 2.6.1.42, 2.6.1.6, 2.6.1.67
   2-Oxoglutarate + L-leucine <=> 4-methyl-2-oxopentanoate + L-glutamate  (cytosol)
   Genes: ERR2221239.contigs.RAST.CDS.3114
   Rhea 18324; KEGG R01090; MetaNetX MNXR96229

9. 2-oxoisovalerate dehydrogenase (acylating; 4-methyl-2-oxopentaoate), EC 1.2.1.25
   4-methyl-2-oxopentanoate + CoA + NAD+ <=> CO2 + Isovaleryl-CoA + NADH  (cytosol)
   MetaNetX MNXR3955

10. Dihydroxy-acid dehydratase (2,3-dihydroxy-3-methylpentanoate), EC 4.2.1.9
   (R)-2,3-Dihydroxy-3-methylpentanoate => 3-methyl-2-oxopentanoate + H2O  (cytosol)
   Genes: ERR2221239.contigs.RAST.CDS.906 or ERR2221239.contigs.RAST.CDS.2078
   MetaNetX MNXR79704

11. 3-isopropylmalate dehydrogenase (EC 1.1.1.85)
   3-Carboxy-2-hydroxy-4-methylpentanoate + NAD+ <=> 3-Carboxy-4-methyl-2-oxopentanoate + H+ + NADH  (cytosol)
   Genes: ERR2221239.contigs.RAST.CDS.907
   MetaNetX MNXR3132

12. 3-isopropylmalate dehydratase, EC 4.2.1.33
   3-Carboxy-2-hydroxy-4-methylpentanoate <=> 2-Isopropylmaleate + H2O  (cytosol)
   Genes: ERR2221239.contigs.RAST.CDS.908 or ERR2221239.contigs.RAST.CDS.909 or (ERR2221239.contigs.RAST.CDS.909 and ERR2221239.contigs.RAST.CDS.908)
   MetaNetX MNXR3134

13. 2-isopropylmalate hydratase, EC 4.2.1.33
   2-Isopropylmaleate + H2O <=> 3-Carboxy-3-hydroxy-4-methylpentanoate  (cytosol)
   Genes: ERR2221239.contigs.RAST.CDS.908 or ERR2221239.contigs.RAST.CDS.909 or (ERR2221239.contigs.RAST.CDS.908 and ERR2221239.contigs.RAST.CDS.909)
   MetaNetX MNXR3133

14. ketol-acid reductoisomerase (2,3-dihydroxy-3-methylbutanoate), EC 1.1.1.86
   (R)-2,3-Dihydroxy-3-methylbutanoate + NADP+ <=> (S)-2-Acetolactate + H+ + NADPH  (cytosol)
   Genes: ERR2221239.contigs.RAST.CDS.910
   MetaNetX MNXR69294

15. 2-Acetolactate pyruvate-lyase (carboxylating), EC 2.2.1.6
   (S)-2-Acetolactate + Thiamine diphosphate <=> Hydroxy ethyl Thiamin diphosphate + Pyruvate  (cytosol)
   Genes: ERR2221239.contigs.RAST.CDS.911 and ERR2221239.contigs.RAST.CDS.905
   MetaNetX MNXR70454

16. (S)-2-Aceto-2-hydroxybutanoate pyruvate-lyase (carboxylating), EC 2.2.1.6
   2-Oxobutanoate + Hydroxy ethyl Thiamin diphosphate <=> (S)-2-Aceto-2-hydroxybutanoate + Thiamine diphosphate  (cytosol)
   Genes: ERR2221239.contigs.RAST.CDS.905 and ERR2221239.contigs.RAST.CDS.911
   MetaNetX MNXR79679

17. pyruvatethiamin diphosphate acetaldehydetransferase, EC 2.2.1.6
   H+ + Pyruvate + Thiamine diphosphate => CO2 + Hydroxy ethyl Thiamin diphosphate  (cytosol)
   Genes: ERR2221239.contigs.RAST.CDS.911 and ERR2221239.contigs.RAST.CDS.905
   MetaNetX MNXR73600

18. (S)-2-Acetolactate isomerase, EC 5.4.99.3, 1.1.1.86
   (S)-2-Acetolactate <=> 2-Oxo-3-hydroxyisovalerate  (cytosol)
   Genes: ERR2221239.contigs.RAST.CDS.910
   MetaNetX MNXR74397

19. ketol-acid reductoisomerase (2,3-dihydroxy-3-methylbutanoate), EC 1.1.1.86
   (R)-2,3-Dihydroxy-3-methylbutanoate + NADP+ <=> 2-Oxo-3-hydroxyisovalerate + H+ + NADPH  (cytosol)
   Genes: ERR2221239.contigs.RAST.CDS.910
   MetaNetX MNXR74267

Genes: ERR2221239.contigs.RAST.CDS.910, ERR2221239.contigs.RAST.CDS.912, ERR2221239.contigs.RAST.CDS.905, ERR2221239.contigs.RAST.CDS.911, ERR2221239.contigs.RAST.CDS.2078, ERR2221239.contigs.RAST.CDS.906, ERR2221239.contigs.RAST.CDS.3114, ERR2221239.contigs.RAST.CDS.907, ERR2221239.contigs.RAST.CDS.908, ERR2221239.contigs.RAST.CDS.909